IMP biosynthesis via de novo pathway in Algoriphagus formosus

Class: Purine metabolism. Proteins placed by automatic annotation (unreviewed entries).

Sub-pathway: IMP from 5-formamido-1-(5-phospho-D-ribosyl)imidazole-4-carboxamide
Step 1 of 1: IMP cyclohydrolase (EC 3.5.4.10); phosphoribosylaminoimidazolecarboxamide formyltransferase (EC 2.1.2.3). Genes: purH (E1898_13150, A0A4R5UW87)
  IMP + H2O = 5-formamido-1-(5-phospho-D-ribosyl)imidazole-4-carboxamide [RHEA:18445]
  (6R)-10-formyltetrahydrofolate + 5-amino-1-(5-phospho-beta-D-ribosyl)imidazole-4-carboxamide = 5-formamido-1-(5-phospho-D-ribosyl)imidazole-4-carboxamide + (6S)-5,6,7,8-tetrahydrofolate [RHEA:22192]

Sub-pathway: N(1)-(5-phospho-D-ribosyl)glycinamide from 5-phospho-alpha-D-ribose 1-diphosphate
Step 2 of 2: phosphoribosylamine--glycine ligase (EC 6.3.4.13). Genes: purD (E1898_12940, A0A4R5UW55)
  5-phospho-beta-D-ribosylamine + glycine + ATP = N(1)-(5-phospho-beta-D-ribosyl)glycinamide + ADP + phosphate + H(+) [RHEA:17453]

Sub-pathway: N(2)-formyl-N(1)-(5-phospho-D-ribosyl)glycinamide from N(1)-(5-phospho-D-ribosyl)glycinamide (10-formyl THF route)
Step 1 of 1: phosphoribosylglycinamide formyltransferase 1 (EC 2.1.2.2). Genes: purN (E1898_13180, A0A4R5UWA9)
  N(1)-(5-phospho-beta-D-ribosyl)glycinamide + (6R)-10-formyltetrahydrofolate = N(2)-formyl-N(1)-(5-phospho-beta-D-ribosyl)glycinamide + (6S)-5,6,7,8-tetrahydrofolate + H(+) [RHEA:15053]

Sub-pathway: 5-amino-1-(5-phospho-D-ribosyl)imidazole from N(2)-formyl-N(1)-(5-phospho-D-ribosyl)glycinamide
Step 2 of 2: phosphoribosylformylglycinamidine cyclo-ligase (EC 6.3.3.1). Genes: E1898_05980 (A0A4R5V3Z1)
  2-formamido-N(1)-(5-O-phospho-beta-D-ribosyl)acetamidine + ATP = 5-amino-1-(5-phospho-beta-D-ribosyl)imidazole + ADP + phosphate + H(+) [RHEA:23032]

Sub-pathway: 5-amino-1-(5-phospho-D-ribosyl)imidazole-4-carboxylate from 5-amino-1-(5-phospho-D-ribosyl)imidazole (N5-CAIR route)
Step 1 of 2: 5-(carboxyamino)imidazole ribonucleotide synthase (EC 6.3.4.18). Genes: purK (E1898_11875, A0A4R5UYP8)
  5-amino-1-(5-phospho-beta-D-ribosyl)imidazole + hydrogencarbonate + ATP = 5-carboxyamino-1-(5-phospho-D-ribosyl)imidazole + ADP + phosphate + 2 H(+) [RHEA:19317]
Step 2 of 2: 5-(carboxyamino)imidazole ribonucleotide mutase (EC 5.4.99.18). Genes: purE (E1898_11880, A0A4R5UYE2)
  5-carboxyamino-1-(5-phospho-D-ribosyl)imidazole + H(+) = 5-amino-1-(5-phospho-D-ribosyl)imidazole-4-carboxylate [RHEA:13193]

Sub-pathway: 5-amino-1-(5-phospho-D-ribosyl)imidazole-4-carboxamide from 5-amino-1-(5-phospho-D-ribosyl)imidazole-4-carboxylate
Step 1 of 2: phosphoribosylaminoimidazolesuccinocarboxamide synthase (EC 6.3.2.6). Genes: purC (E1898_14355, A0A4R5UU71)
  5-amino-1-(5-phospho-D-ribosyl)imidazole-4-carboxylate + L-aspartate + ATP = (2S)-2-[5-amino-1-(5-phospho-beta-D-ribosyl)imidazole-4-carboxamido]succinate + ADP + phosphate + 2 H(+) [RHEA:22628]
Step 2 of 2: adenylosuccinate lyase (EC 4.3.2.2). Genes: purB (E1898_09760, A0A4R5UZI9)
  N(6)-(1,2-dicarboxyethyl)-AMP = fumarate + AMP [RHEA:16853]
  (2S)-2-[5-amino-1-(5-phospho-beta-D-ribosyl)imidazole-4-carboxamido]succinate = 5-amino-1-(5-phospho-beta-D-ribosyl)imidazole-4-carboxamide + fumarate [RHEA:23920]
